One subsystem of Gut microbiome atlas model msp_0152, a genome-scale metabolic model of [Ruminococcus] faecis (metagenomic species pangenome msp_0152): 18 reactions.
The model file names no subsystems; reactions are grouped by the subsystem or pathway that their identifiers have in BiGG, VMH, KEGG or MetaCyc, so a group may be only a fragment of its pathway.

1. L-Serine hydro-lyase (adding indoleglycerol-phosphate), EC 4.2.1.20
   L-Serine + indol -> H2O + L-Tryptophan  (cytosol)

2. L-Arogenate hydro-lyase (decarboxylating), EC 4.2.1.51, 4.2.1.91
   H+ + Pretyrosine -> H2O + CO2 + L-Phenylalanine  (cytosol)

3. Phosphoenolpyruvate:D-erythrose-4-phosphate, EC 2.5.1.54, 4.1.2.15
   H2O + Phosphoenolpyruvate + D-Erythrose4-phosphate -> Phosphate + H+ + DAHP  (cytosol)

4. 2-Dehydro-3-deoxy-D-arabino-heptonate 7-phosphate phosphate-lyase, EC 4.2.3.4, 4.6.1.3
   DAHP -> Phosphate + H+ + 5-Dehydroquinate  (cytosol)

5. 3-Dehydroquinate hydro-lyase, EC 4.2.1.10
   5-Dehydroquinate -> H2O + 3-Dehydroshikimate  (cytosol)

6. Shikimate:NADP+ 5-oxidoreductase, EC 1.1.1.25, 1.1.1.282
   NADP + Shikimate <-> NADPH + H+ + 3-Dehydroshikimate  (cytosol)

7. (1S,2R)-1-C-(indol-3-yl)glycerol 3-phosphate, EC 4.1.2.8, 4.2.1.20
   Glyceraldehyde3-phosphate + indol -> Indoleglycerol phosphate  (cytosol)

8. ATP:shikimate 3-phosphotransferase, EC 2.7.1.71
   ATP + Shikimate -> ADP + 3-phosphoshikimate  (cytosol)

9. Phosphoenolpyruvate:3-phosphoshikimate, EC 2.5.1.19
   Phosphoenolpyruvate + 3-phosphoshikimate <-> Phosphate + H+ + 5-O--1-Carboxyvinyl-3-phosphoshikimate  (cytosol)

10. 5-O-(1-Carboxyvinyl)-3-phosphoshikimate phosphate-lyase, EC 4.2.3.5
   5-O--1-Carboxyvinyl-3-phosphoshikimate -> Phosphate + H+ + Chorismate  (cytosol)

11. Chorismate pyruvate-lyase (amino-accepting), EC 4.1.3.27
   NH3 + Chorismate -> H2O + Pyruvate + H+ + Anthranilate  (cytosol)

12. N-(5-Phospho-D-ribosyl)anthranilate:pyrophosphate, EC 2.4.2.18
   Anthranilate + PRPP -> PPi + N-5-phosphoribosyl-anthranilate  (cytosol)

13. N-(5-Phospho-beta-D-ribosyl)anthranilate ketol-isomerase, EC 5.3.1.24
   N-5-phosphoribosyl-anthranilate <-> 1-(2-carboxyphenylamino)-1-deoxyribulose 5-phosphate  (cytosol)

14. 1-(2-Carboxyphenylamino)-1-deoxy-D-ribulose-5-phosphate, EC 4.1.1.48
   H+ + 1-(2-carboxyphenylamino)-1-deoxyribulose 5-phosphate -> H2O + CO2 + Indoleglycerol phosphate  (cytosol)

15. Chorismate pyruvate-lyase (amino-accepting), EC 4.1.3.27
   L-Glutamine + Chorismate -> Pyruvate + L-Glutamate + H+ + Anthranilate  (cytosol)

16. Chorismate pyruvatemutase, EC 5.4.99.5
   Chorismate -> Prephenate  (cytosol)

17. Prephenate hydro-lyase (decarboxylating), EC 4.2.1.51, 4.2.1.91
   H+ + Prephenate -> H2O + CO2 + Phenylpyruvate  (cytosol)

18. Prephenate:NAD+ oxidoreductase(decarboxylating), EC 1.3.1.12, 1.3.1.43, 1.3.1.52
   NAD + Prephenate -> NADH + CO2 + p-hydroxyphenylpyruvate  (cytosol)

Subsystem: Phenylalanine, tyrosine and tryptophan biosynthesis